Pathway: Two-component system - Geotalea uraniireducens
KEGG pathway gur02020
Organism: Geotalea uraniireducens (Prokaryotes > Bacteria > Thermodesulfobacteriota > Geotalea)
The steps and any description are KEGG's general ones. This genome's genes are matched to them by orthology.
Class: Environmental Information Processing > Signal transduction

Two-component signal transduction systems enable bacteria to sense, respond, and adapt to changes in their environment or in their intracellular state. Each two-component system consists of a sensor protein-histidine kinase (HK) and a response regulator (RR). In the prototypical two-component pathway, the sensor HK phosphorylates its own conserved His residue in response to a signal(s) in the environment. Subsequently, the phosphoryl group of HK is transferred onto a specific Asp residue on the RR. The activated RR can then effect changes in cellular physiology, often by regulating gene expression. Two-component pathways thus often enable cells to sense and respond to stimuli by inducing changes in transcription.

## Interactions and regulation (reference wiring, genes placed by orthology)
* Key: -> activation, -| inhibition, => induced expression, =| repressed expression, --- binding, -+- dissociation, ..> indirect effect, -/- lost interaction, ... state change.
* Orthophosphate is linked to Gura_1571 [phoR] (relation type not given)
* Gura_1571 [phoR] -> Gura_1572 [phoB]/Gura_2556 [phoB]; Gura_1334 [phoB1]/Gura_4173 [phoB1] (phosphorylation)
* Gura_1572 [phoB]/Gura_2556 [phoB] => Gura_2889 [ALP]
* Gura_1334 [phoB1]/Gura_4173 [phoB1] => Gura_2889 [ALP]
* Copper is linked to Gura_1987 [cusS] (relation type not given)
* Gura_1987 [cusS] -> Gura_1986 [cusR] (phosphorylation)
* Gura_1986 [cusR] => Gura_0088 [cusB]; Gura_0089 [cusA]
* Gura_3292 [baeR] =| Gura_2372 [mdtA]
* Potassium cation -> Gura_1224 [kdpD]
* Gura_1224 [kdpD] -> Gura_1222 [kdpE] (phosphorylation)
* Gura_1222 [kdpE] => Gura_1227 [kdpA]; Gura_1226 [kdpB]; Gura_1225 [kdpC]
* Gura_2384 [glnD] -> Gura_2229 [glnB]/Gura_3366 [glnB]
* Gura_2229 [glnB]/Gura_3366 [glnB] -> Gura_0915 [glnL]
* Gura_0915 [glnL] -> Gura_0916 [glnG]/Gura_2375 [glnG] (phosphorylation)
* Gura_0916 [glnG]/Gura_2375 [glnG] => Gura_2228 [glnA]
* Zinc cation/Lead is linked to Gura_0084 [zraS] group (Gura_0084 [zraS], Gura_2017 [zraS], Gura_2841 [zraS], Gura_3414 [zraS]) (relation type not given)
* Gura_0084 [zraS] group -> Gura_3415 [zraR] (phosphorylation)
* Nitrogen is linked to Gura_0915 [glnL] and Gura_1374 [ntrY] (relation type not given)
* Gura_1374 [ntrY] -> Gura_3335 [ntrX] (phosphorylation)
* Gura_1802 [atoC] group (Gura_1802 [atoC], Gura_0495 [atoC], Gura_0925 [atoC], Gura_3625 [atoC], Gura_2697 [atoC], Gura_2914 [atoC], Gura_2751 [atoC], Gura_2018 [atoC], Gura_1840 [atoC]) => Gura_3043 [ACAT]/Gura_4354 [ACAT]
* Gura_2679 [pilS] -> the complex of Gura_2678 [pilR] + Gura_2972 [rpoN] (phosphorylation)
* the complex of Gura_2678 [pilR] + Gura_2972 [rpoN] => Gura_2677 [pilA]
* the complex of Gura_3146 [cheA] group (Gura_3146 [cheA], Gura_2993 [cheA], Gura_2169 [cheA], Gura_0721 [cheA], Gura_4420 [cheA], Gura_2694 [cheA], Gura_4171 [cheA]) + Gura_1191 [mcp] group (Gura_1191 [mcp], Gura_0476 [mcp], Gura_0375 [mcp], Gura_0612 [mcp], Gura_0724 [mcp], Gura_0960 [mcp], Gura_3063 [mcp], Gura_3311 [mcp], Gura_2845 [mcp], Gura_3394 [mcp], Gura_2167 [mcp], Gura_2985 [mcp], Gura_2989 [mcp], Gura_2992 [mcp], Gura_3045 [mcp], Gura_2779 [mcp], Gura_4401 [mcp]) + Gura_2693 [cheW] group (Gura_2693 [cheW], Gura_2991 [cheW], Gura_3142 [cheW], Gura_4419 [cheW], Gura_2168 [cheW], Gura_4169 [cheW], Gura_3144 [cheW], Gura_0957 [cheW], Gura_0723 [cheW], Gura_2986 [cheW]) -> Gura_2994 [cheY] group (Gura_2994 [cheY], Gura_3147 [cheY], Gura_0722 [cheY], Gura_1372 [cheY], Gura_4220 [cheY], Gura_3136 [cheY], Gura_2695 [cheY]); Gura_2688 [cheB] group (Gura_2688 [cheB], Gura_4172 [cheB], Gura_2165 [cheB], Gura_3138 [cheB], Gura_2982 [cheB], Gura_4423 [cheB]); Gura_1284 [cheV] (phosphorylation)
* Gura_2688 [cheB] group -| Gura_1191 [mcp] group (demethylation)
* Gura_0725 [cheR] group (Gura_0725 [cheR], Gura_2166 [cheR], Gura_2454 [cheR], Gura_2689 [cheR], Gura_2691 [cheR], Gura_2984 [cheR], Gura_3139 [cheR], Gura_4168 [cheR], Gura_4421 [cheR]) -> Gura_1191 [mcp] group (methylation)
* Gura_1967 [divK]/Gura_1548 [divK] -| Gura_0269 [cckA] (indirect effect)
* Gura_3565 [kinE]/Gura_2111 [kinE] -> Gura_2696 [spo0F] (phosphorylation)
* Gura_3121 [flgM]/Gura_4101 [flgM] -| Gura_4108 [fliA]

## Genes
* Gura_1571: PAS/PAC sensor signal transduction histidine kinase [K07636; EC 2.7.13.3]
* Gura_1572: two component transcriptional regulator, winged helix family [K07657]
* Gura_2556: two component transcriptional regulator, winged helix family [K07657]
* Gura_1334: two component transcriptional regulator, winged helix family [K07658]
* Gura_4173: response regulator receiver protein [K07658]
* Gura_2889: Alkaline phosphatase [K01077; EC 3.1.3.1]
* Gura_0475: phosphate ABC transporter substrate-binding protein, PhoT family [K02040]
* Gura_1518: phosphate ABC transporter substrate-binding protein, PhoT family [K02040]
* Gura_0052: phosphate ABC transporter substrate-binding protein, PhoT family [K02040]
* Gura_1509: phosphate ABC transporter substrate-binding protein, PhoT family [K02040]
* Gura_2484: phosphate ABC transporter substrate-binding protein, PhoT family [K02040]
* Gura_2558: phosphate ABC transporter substrate-binding protein, PhoT family [K02040]
* Gura_1507: phosphate ABC transporter substrate-binding protein, PhoT family [K02040]
* Gura_4295: protease Do [K04771; EC 3.4.21.107]
* Gura_0879: protease Do [K04771; EC 3.4.21.107]
* Gura_3292: two component transcriptional regulator, winged helix family [K07664]
* Gura_2372: efflux transporter, RND family, MFP subunit [K07799]
* Gura_1987: heavy metal sensor signal transduction histidine kinase [K07644; EC 2.7.13.3]
* Gura_1986: two component heavy metal response transcriptional regulator, winged helix family [K07665]
* Gura_0088: efflux transporter, RND family, MFP subunit [K07798]
* Gura_0089: heavy metal efflux pump, CzcA family [K07787]
* Gura_4095: flagellin domain protein [K02406]
* Gura_4108: RNA polymerase, sigma 28 subunit, SigD/FliA/WhiG [K02405]
* Gura_4079: MotA/TolQ/ExbB proton channel [K02556]
* Gura_1224: osmosensitive K+ channel signal transduction histidine kinase [K07646; EC 2.7.13.3]
* Gura_1222: two component transcriptional regulator, winged helix family [K07667]
* Gura_1227: potassium-transporting ATPase, A subunit [K01546]
* Gura_1226: K+-transporting ATPase, B subunit [K01547; EC 7.2.2.6]
* Gura_1225: potassium-transporting ATPase, C subunit [K01548]
* Gura_0405: cytochrome oxidase assembly [K02259; EC 1.17.99.9]
* Gura_1335: histidine kinase [K07652; EC 2.7.13.3]
* Gura_1412: regulatory inactivation of DnaA Hda protein [K02313]
* Gura_0001: chromosomal replication initiator protein DnaA [K02313]
* Gura_3565: PAS/PAC sensor signal transduction histidine kinase [K13533; EC 2.7.13.3]
* Gura_2111: PAS/PAC sensor signal transduction histidine kinase [K13533; EC 2.7.13.3]
* Gura_2696: response regulator receiver protein [K02490]
* Gura_2120: anaerobic c4-dicarboxylate antiporter, Dcu family [K07792]
* Gura_3388: formate dehydrogenase alpha subunit [K08348; EC 1.17.5.3]
* Gura_4097: carbon storage regulator, CsrA / carbon storage regulator, CsrA [K03563]
* Gura_0759: two component transcriptional regulator, LuxR family [K07692]
* Gura_2384: metal dependent phosphohydrolase [K00990; EC 2.7.7.59]
* Gura_2229: nitrogen regulatory protein P-II [K04751]
* Gura_3366: nitrogen regulatory protein P-II [K04751]
* Gura_0915: signal transduction histidine kinase, nitrogen specific, NtrB [K07708; EC 2.7.13.3]
* Gura_0916: two component, sigma54 specific, transcriptional regulator, Fis family [K07712]
* Gura_2375: two component, sigma-54 specific, transcriptional regulator, Fis family [K07712]
* Gura_2228: L-glutamine synthetase [K01915; EC 6.3.1.2]
* Gura_1374: PAS/PAC sensor signal transduction histidine kinase [K13598; EC 2.7.13.3]
* Gura_3335: two component, sigma54 specific, transcriptional regulator, Fis family [K13599]
* Gura_0084: integral membrane sensor signal transduction histidine kinase [K07709; EC 2.7.13.3]
* Gura_2017: integral membrane sensor signal transduction histidine kinase [K07709; EC 2.7.13.3]
* Gura_2841: signal transduction histidine kinase, nitrogen specific, NtrB [K07709; EC 2.7.13.3]
* Gura_3414: integral membrane sensor signal transduction histidine kinase [K07709; EC 2.7.13.3]
* Gura_3415: two component, sigma-54 specific, transcriptional regulator, Fis family [K07713]
* Gura_1802: two component, sigma54 specific, transcriptional regulator, Fis family [K07714]
* Gura_0495: two component, sigma54 specific, transcriptional regulator, Fis family [K07714]
* Gura_0925: two component, sigma-54 specific, transcriptional regulator, Fis family [K07714]
* Gura_3625: two component, sigma-54 specific, transcriptional regulator, Fis family [K07714]
* Gura_2697: two component, sigma-54 specific, transcriptional regulator, Fis family [K07714]
* Gura_2914: two component, sigma54 specific, transcriptional regulator, Fis family [K07714]
* Gura_2751: two component, sigma-54 specific, transcriptional regulator, Fis family [K07714]
* Gura_2018: two component, sigma-54 specific, transcriptional regulator, Fis family [K07714]
* Gura_1840: two component, sigma-54 specific, transcriptional regulator, Fis family [K07714]
* Gura_3043: acetyl-CoA acetyltransferase [K00626; EC 2.3.1.9]
* Gura_4354: Thiolase [K00626; EC 2.3.1.9]
* Gura_0381: sodium:dicarboxylate symporter [K11103]
* Gura_2679: multi-sensor signal transduction histidine kinase [K02668; EC 2.7.13.3]
* Gura_2678: two component, sigma54 specific, transcriptional regulator, Fis family [K02667]
* Gura_2972: RNA polymerase, sigma 54 subunit, RpoN/SigL [K03092]
* Gura_2677: hypothetical protein [K02650]
* Gura_0872: hydrogenase (NiFe) small subunit HydA [K06282; EC 1.12.99.6]
* Gura_1943: hydrogenase (NiFe) small subunit HydA [K06282; EC 1.12.99.6]
* Gura_0545: hydrogenase (NiFe) small subunit HydA [K06282; EC 1.12.99.6]
* Gura_1946: nickel-dependent hydrogenase, large subunit [K06281; EC 1.12.99.6]
* Gura_0873: nickel-dependent hydrogenase, large subunit [K06281; EC 1.12.99.6]
* Gura_0543: Ni/Fe-hydrogenase, b-type cytochrome subunit [K03620]
* Gura_0874: Ni/Fe-hydrogenase, b-type cytochrome subunit [K03620]
* Gura_0725: MCP methyltransferase, CheR-type [K00575; EC 2.1.1.80]
* Gura_2166: MCP methyltransferase, CheR-type [K00575; EC 2.1.1.80]
* Gura_2454: MCP methyltransferase, CheR-type [K00575; EC 2.1.1.80]
* Gura_2689: MCP methyltransferase, CheR-type [K00575; EC 2.1.1.80]
* Gura_2691: MCP methyltransferase, CheR-type [K00575; EC 2.1.1.80]
* Gura_2984: MCP methyltransferase, CheR-type [K00575; EC 2.1.1.80]
* Gura_3139: MCP methyltransferase, CheR-type [K00575; EC 2.1.1.80]
* Gura_4168: MCP methyltransferase, CheR-type [K00575; EC 2.1.1.80]
* Gura_4421: MCP methyltransferase, CheR-type [K00575; EC 2.1.1.80]
* Gura_1191: methyl-accepting chemotaxis sensory transducer [K03406]
* Gura_0476: methyl-accepting chemotaxis sensory transducer [K03406]
* Gura_0375: methyl-accepting chemotaxis sensory transducer [K03406]
* Gura_0612: methyl-accepting chemotaxis sensory transducer [K03406]
* Gura_0724: methyl-accepting chemotaxis sensory transducer [K03406]
* Gura_0960: methyl-accepting chemotaxis sensory transducer [K03406]
* Gura_3063: methyl-accepting chemotaxis sensory transducer [K03406]
* Gura_3311: methyl-accepting chemotaxis sensory transducer [K03406]
* Gura_2845: methyl-accepting chemotaxis sensory transducer [K03406]
* Gura_3394: methyl-accepting chemotaxis sensory transducer [K03406]
* Gura_2167: methyl-accepting chemotaxis sensory transducer [K03406]
* Gura_2985: methyl-accepting chemotaxis sensory transducer [K03406]
* Gura_2989: methyl-accepting chemotaxis sensory transducer [K03406]
* Gura_2992: methyl-accepting chemotaxis sensory transducer [K03406]
* Gura_3045: methyl-accepting chemotaxis sensory transducer [K03406]
* Gura_2779: methyl-accepting chemotaxis sensory transducer [K03406]
* Gura_4401: methyl-accepting chemotaxis sensory transducer [K03406]
* Gura_2693: CheW protein [K03408]
* Gura_2991: CheW protein [K03408]
* Gura_3142: CheW protein [K03408]
* Gura_4419: CheW protein [K03408]
* Gura_2168: CheW protein [K03408]
* Gura_4169: putative CheW protein [K03408]
* Gura_3144: putative CheW protein [K03408]
* Gura_0957: CheW protein [K03408]
* Gura_0723: putative CheW protein [K03408]
* Gura_2986: CheW protein [K03408]
* Gura_3146: CheA signal transduction histidine kinase [K03407; EC 2.7.13.3]
* Gura_2993: CheA signal transduction histidine kinase [K03407; EC 2.7.13.3]
* Gura_2169: CheA signal transduction histidine kinase [K03407; EC 2.7.13.3]
* Gura_0721: CheA signal transduction histidine kinase [K03407; EC 2.7.13.3]
* Gura_4420: CheA signal transduction histidine kinase [K03407; EC 2.7.13.3]
* Gura_2694: CheA signal transduction histidine kinase [K03407; EC 2.7.13.3]
* Gura_4171: CheA signal transduction histidine kinase [K03407; EC 2.7.13.3]
* Gura_2994: response regulator receiver protein [K03413]
* Gura_3147: response regulator receiver protein [K03413]
* Gura_0722: response regulator receiver protein [K03413]
* Gura_1372: response regulator receiver protein [K03413]
* Gura_4220: response regulator receiver protein [K03413]
* Gura_3136: response regulator receiver protein [K03413]
* Gura_2695: response regulator receiver protein [K03413]
* Gura_2688: response regulator receiver modulated CheB methylesterase [K03412; EC 3.1.1.61, 3.5.1.44]
* Gura_4172: response regulator receiver modulated CheB methylesterase [K03412; EC 3.1.1.61, 3.5.1.44]
* Gura_2165: response regulator receiver modulated CheB methylesterase [K03412; EC 3.1.1.61, 3.5.1.44]
* Gura_3138: response regulator receiver modulated CheB methylesterase [K03412; EC 3.1.1.61, 3.5.1.44]
* Gura_2982: response regulator receiver modulated CheB methylesterase [K03412; EC 3.1.1.61, 3.5.1.44]
* Gura_4423: response regulator receiver modulated CheB methylesterase [K03412; EC 3.1.1.61, 3.5.1.44]
* Gura_1284: putative CheW protein [K03415]
* Gura_1967: response regulator receiver protein [K11443]
* Gura_1548: response regulator receiver protein [K11443]
* Gura_0269: multi-sensor hybrid histidine kinase [K13587; EC 2.7.13.3]
* Gura_1326: response regulator receiver protein [K13589]
* Gura_2784: TRAP dicarboxylate transporter, DctP subunit [K11688]
* Gura_2786: Tripartite ATP-independent periplasmic transporter, DctQ component [K11689]
* Gura_2787: TRAP dicarboxylate transporter, DctM subunit [K11690]
* Gura_2323: transcriptional regulator, Crp/Fnr family [K10914]
* Gura_3104: two component transcriptional regulator, AraC family [K07720]
* Gura_2380: Cytochrome b/b6, N-terminal domain [K00412]
* Gura_1913: hypothetical protein [K00406]
* Gura_2163: cytochrome bd quinol oxidase subunit 1 apoprotein [K00425; EC 7.1.1.7]
* Gura_2162: cytochrome bd quinol oxidase subunit 2 apoprotein [K00426; EC 7.1.1.7]
* Gura_0533: outer membrane efflux protein [K12340]
* Gura_2704: outer membrane efflux protein [K12340]
* Gura_3409: outer membrane efflux protein [K12340]
* Gura_1126: outer membrane efflux protein [K12340]
* Gura_1669: polysaccharide export protein [K01991]
* Gura_2365: polysaccharide export protein [K01991]
* Gura_2582: polysaccharide export protein [K01991]
* Gura_1670: Non-specific protein-tyrosine kinase [K16692; EC 2.7.10.3]
* Gura_4085: UDP-N-acetylglucosamine 2-epimerase [K01791; EC 5.1.3.14]
* Gura_0985: Hpt domain protein [K20976]
* Gura_3121: hypothetical protein [K02398]
* Gura_4101: hypothetical protein [K02398]

## Compounds on the reference map, across all species
Oxygen; Orthophosphate; L-Glutamate; D-Glucose; Manganese; Oxaloacetate; Zinc cation; Succinate; L-Aspartate; L-Glutamine; Copper; Nitrite; D-Glucose 6-phosphate; Fumarate; (S)-Malate; Citrate; Acetoacetate; CO; Potassium cation; Nitrate; Hydrogen; Nickel; Magnesium cation; Ubiquinone; Nitric oxide; L-Noradrenaline; Nitrogen; L-Adrenaline; Menaquinone; L-Fucose; Trimethylamine N-oxide; Bacitracin; Tetrathionate; (3R)-3-Hydroxydodecanoyl-[acyl-carrier protein]; 2-Demethylmenaquinone; Fe-enterobactin; Vancomycin; Lead; Polymyxin B; N-(3-(S)-Hydroxybutyryl)homoserine lactone; 3-Hydroxy-palmitic acid methyl ester; Ramoplanin A2; Colistin sulfate; Fe3+; AI-2; 3',5'-Cyclic diGMP; CAI-1; 12-Methyltetradecanoic acid; cis-11-Methyl-2-dodecenoic acid; AIP-1; CSP; AIP-2; AIP-3; AIP-4; AgrD1 peptide

## Related pathways
* Oxidative phosphorylation; Peptidoglycan biosynthesis; Nitrogen metabolism; Bacterial chemotaxis; Flagellar assembly; Bacterial secretion system
